L-isoleucine biosynthesis in Lacunisphaera limnophila

Class: Amino-acid biosynthesis. Proteins placed by automatic annotation (unreviewed entries).

Sub-pathway: 2-oxobutanoate from pyruvate
Step 1 of 3: (R)-citramalate synthase (EC 2.3.3.21). Genes: leuA_1 (Verru16b_03453, A0A1D8AZN1)
  pyruvate + acetyl-CoA + H2O = (3R)-citramalate + CoA + H(+) [RHEA:19045]

Sub-pathway: L-isoleucine from 2-oxobutanoate
Step 1 of 4: acetolactate synthase (EC 2.2.1.6). Genes: ilvH (Verru16b_03457, A0A1D8AZN6), ilvB1 (Verru16b_03458, A0A1D8AZR8)
  2 pyruvate + H(+) = (2S)-2-acetolactate + CO2 [RHEA:25249]
Step 2 of 4: ketol-acid reductoisomerase (NADP(+)) (EC 1.1.1.86); ketol-acid reductoisomerase [NAD(P)(+)] (EC 1.1.1.383). Genes: ilvC (Verru16b_03456, A0A1D8AZN4)
  (2R)-2,3-dihydroxy-3-methylbutanoate + NADP(+) = (2S)-2-acetolactate + NADPH + H(+) [RHEA:22068]
  (2R,3R)-2,3-dihydroxy-3-methylpentanoate + NADP(+) = (S)-2-ethyl-2-hydroxy-3-oxobutanoate + NADPH + H(+) [RHEA:13493]
Step 3 of 4: dihydroxy-acid dehydratase (EC 4.2.1.9). Genes: ilvD_2 (Verru16b_03459, A0A1D8AZP9)
  (2R,3R)-2,3-dihydroxy-3-methylpentanoate = (S)-3-methyl-2-oxopentanoate + H2O [RHEA:27694]
  (2R)-2,3-dihydroxy-3-methylbutanoate = 3-methyl-2-oxobutanoate + H2O [RHEA:24809]
Step 4 of 4: branched-chain-amino-acid transaminase (EC 2.6.1.42). Genes: ilvE (Verru16b_02711, A0A1D8AXM6)
  L-isoleucine + 2-oxoglutarate = (S)-3-methyl-2-oxopentanoate + L-glutamate [RHEA:24801]
  L-leucine + 2-oxoglutarate = 4-methyl-2-oxopentanoate + L-glutamate [RHEA:18321]
  L-valine + 2-oxoglutarate = 3-methyl-2-oxobutanoate + L-glutamate [RHEA:24813]
